Organism: Utricularia gibba
Source: MapMan bin assignment (PLAZA 5.0)

Genes assigned to this bin (1):
- unitig_748.g7752

MapMan bin: Cellular respiration > oxidative phosphorylation > NADH dehydrogenase complex > non-core modules > carbonic anhydrase component (gamma-CA)
Identifier: 2.4.1.4.10
Parent bin: Cellular respiration > oxidative phosphorylation > NADH dehydrogenase complex > non-core modules
